Organism: Oryzihumus leptocrescens. Proteins placed by automatic annotation (unreviewed entries).

Sub-pathway: L-homocysteine from O-succinyl-L-homoserine
Step 1 of 1. Genes: metZ (FB474_1286, A0A542ZHV9)
  O-succinyl-L-homoserine + hydrogen sulfide = L-homocysteine + succinate [RHEA:27826]

Sub-pathway: L-homoserine from L-aspartate
Step 1 of 3: aspartate kinase (EC 2.7.2.4). Genes: FB474_3814 (A0A542Z9P1)
  L-aspartate + ATP = 4-phospho-L-aspartate + ADP [RHEA:23776]
Step 2 of 3: aspartate-semialdehyde dehydrogenase (EC 1.2.1.11). Genes: asd (FB474_3815, A0A542Z9Q4)
  L-aspartate 4-semialdehyde + phosphate + NADP(+) = 4-phospho-L-aspartate + NADPH + H(+) [RHEA:24284]
Step 3 of 3: homoserine dehydrogenase (EC 1.1.1.3). Genes: FB474_2756 (A0A542ZLZ3)
  L-homoserine + NAD(+) = L-aspartate 4-semialdehyde + NADH + H(+) [RHEA:15757]
  L-homoserine + NADP(+) = L-aspartate 4-semialdehyde + NADPH + H(+) [RHEA:15761]

Sub-pathway: L-methionine from L-homocysteine (MetH route)
Step 1 of 1: methionine synthase (EC 2.1.1.13). Genes: FB474_1665 (A0A542ZIU9)
  (6S)-5-methyl-5,6,7,8-tetrahydrofolate + L-homocysteine = (6S)-5,6,7,8-tetrahydrofolate + L-methionine [RHEA:11172]

Sub-pathway: O-acetyl-L-homoserine from L-homoserine
Step 1 of 1: homoserine O-acetyltransferase (EC 2.3.1.31). Genes: metXA (FB474_2284, A0A542ZKL2)
  L-homoserine + acetyl-CoA = O-acetyl-L-homoserine + CoA [RHEA:13701]

Pathway: L-methionine biosynthesis via de novo pathway (amino-acid biosynthesis) in Oryzihumus leptocrescens.
